# Arginine and proline metabolism - Clostridium cellulosi
KEGG pathway ccel00330
Organism: Clostridium cellulosi (Prokaryotes > Bacteria > Clostridia > unclassified Oscillospiraceae)
Derived from the reference map by orthology, which does not show that the pathway is active here.
Class: Metabolism > Amino acid metabolism

Polyamine biosynthesis, arginine => agmatine => putrescine => spermidine (module M00133, complete in this genome):
1. L-Arginine => Agmatine. L-Arginine <=> Agmatine + CO2 (R00566, EC 4.1.1.19). Catalysed by arginine decarboxylase: CCDG5_1251, speA (CCDG5_1742).
2. Agmatine => Putrescine. Agmatine + H2O <=> Putrescine + Urea (R01157, EC 3.5.3.11). Catalysed by agmatinase: speB (CCDG5_0304).
3. New starting compound: S-Adenosyl-L-methionine => S-Adenosylmethioninamine. S-Adenosyl-L-methionine + H+ <=> S-Adenosylmethioninamine + CO2 (R00178, EC 4.1.1.50). Catalysed by S-adenosylmethionine decarboxylase: speD (CCDG5_0302).
4. S-Adenosylmethioninamine + Putrescine => Spermidine. S-Adenosylmethioninamine + Putrescine <=> 5'-Methylthioadenosine + Spermidine (R01920, EC 2.5.1.16). Catalysed by spermidine synthase: speE1 (CCDG5_0303), speE3 (CCDG5_1250).

Proline biosynthesis, glutamate => proline (module M00015, complete in this genome):
1. L-Glutamate => L-Glutamyl 5-phosphate. ATP + L-Glutamate <=> ADP + L-Glutamyl 5-phosphate (R00239, EC 2.7.2.11). Catalysed by glutamate 5-kinase: proB (CCDG5_0514).
2. L-Glutamyl 5-phosphate => L-Glutamate 5-semialdehyde. L-Glutamate 5-semialdehyde + Orthophosphate + NADP+ <=> L-Glutamyl 5-phosphate + NADPH + H+ (R03313, EC 1.2.1.41). Catalysed by glutamate-5-semialdehyde dehydrogenase: proA (CCDG5_0515).
3. L-Glutamate 5-semialdehyde <=> (S)-1-Pyrroline-5-carboxylate. L-Glutamate 5-semialdehyde <=> (S)-1-Pyrroline-5-carboxylate + H2O (R03314). Non-enzymatic.
4. (S)-1-Pyrroline-5-carboxylate <=> L-Proline. L-Proline + NADP+ <=> (S)-1-Pyrroline-5-carboxylate + NADPH + H+ (R01251, EC 1.5.1.2). Catalysed by pyrroline-5-carboxylate reductase: CCDG5_1077.

Further reactions:
* (S)-1-Pyrroline-5-carboxylate <=> L-Proline. L-Proline + NAD+ <=> (S)-1-Pyrroline-5-carboxylate + NADH + H+ (R01248, EC 1.5.1.2). Catalysed by pyrroline-5-carboxylate reductase: CCDG5_1077.
* Agmatine => N1-[(S)-3-amino-3-carboxypropyl]agmatine. N1-[(S)-3-amino-3-carboxypropyl]agmatine + NADP+ + H2O <=> Agmatine + L-Aspartate 4-semialdehyde + NADPH + H+ (R13291, EC 1.5.1.55). Catalysed by carboxyaminopropylagmatine dehydrogenase: CCDG5_1249.
* N1-[(S)-3-amino-3-carboxypropyl]agmatine => N1-(3-Aminopropyl)agmatine. N1-[(S)-3-amino-3-carboxypropyl]agmatine <=> N1-(3-Aminopropyl)agmatine + CO2 (R13284, EC 4.1.1.127). Catalysed by carboxyaminopropylagmatine decarboxylase: CCDG5_1248.
* N-Methylhydantoin <=> N-Carbamoylsarcosine. ATP + N-Methylhydantoin + 2 H2O <=> ADP + Orthophosphate + N-Carbamoylsarcosine (R03187, EC 3.5.2.14). Catalysed by N-methylhydantoinase A: CCDG5_0029.
* L-1-Pyrroline-3-hydroxy-5-carboxylate => Hydroxyproline. Hydroxyproline + NAD+ <=> L-1-Pyrroline-3-hydroxy-5-carboxylate + NADH + H+ (R03291, EC 1.5.1.2). Catalysed by pyrroline-5-carboxylate reductase: CCDG5_1077.
* L-1-Pyrroline-3-hydroxy-5-carboxylate => Hydroxyproline. Hydroxyproline + NADP+ <=> L-1-Pyrroline-3-hydroxy-5-carboxylate + NADPH + H+ (R03293, EC 1.5.1.2). Catalysed by pyrroline-5-carboxylate reductase: CCDG5_1077.

Modules complete in this genome:
* Polyamine biosynthesis, arginine => agmatine => putrescine => spermidine (M00133)
* Proline biosynthesis, glutamate => proline (M00015)
